A KEGG organism pathway
Organism: Paracoccus suum (Prokaryotes > Bacteria > Alphaproteobacteria > Paracoccus)
Projected from a reference pathway through KEGG orthologs, so not all of it need apply to this organism.

Reaction sequence 1 (genes listed for only part of it):
Step 1: L-Glutamate => 4-Aminobutanoate. Reaction R00261. No gene is listed for this step.
Step 2: 4-Aminobutanoate <=> Succinate semialdehyde. 4-Aminobutanoate + 2-Oxoglutarate <=> Succinate semialdehyde + L-Glutamate (R01648, EC 2.6.1.19). Catalysed by 4-aminobutyrate aminotransferase: DRW48_02635. Alternatively: 4-Aminobutanoate + Pyruvate <=> Succinate semialdehyde + L-Alanine (R10178, EC 2.6.1.96). Catalysed by 4-aminobutyrate---pyruvate transaminase: DRW48_14385.
Step 3: Succinate semialdehyde => Succinate. Succinate semialdehyde + NAD+ + H2O <=> Succinate + NADH + H+ (R00713, EC 1.2.1.16). Catalysed by succinate-semialdehyde dehydrogenase / glutarate-semialdehyde dehydrogenase: DRW48_13340, DRW48_04665. Alternatively: Succinate semialdehyde + NADP+ + H2O <=> Succinate + NADPH + H+ (R00714, EC 1.2.1.16, 1.2.1.79). Catalysed by succinate-semialdehyde dehydrogenase / glutarate-semialdehyde dehydrogenase: DRW48_13340, DRW48_04665.

Further reactions:
* L-Glutamate <=> Ammonia + 2-Oxoglutarate. L-Glutamate + NAD+ + H2O <=> 2-Oxoglutarate + Ammonia + NADH + H+ (R00243, EC 1.4.1.3). Catalysed by glutamate dehydrogenase (NAD(P)+): DRW48_04230.
* L-Glutamate <=> Ammonia + 2-Oxoglutarate. L-Glutamate + NADP+ + H2O <=> 2-Oxoglutarate + Ammonia + NADPH + H+ (R00248, EC 1.4.1.13, 1.4.1.3, 1.4.1.4). Catalysed by glutamate dehydrogenase (NAD(P)+): DRW48_04230; glutamate dehydrogenase (NADP+): DRW48_11265; glutamate synthase (NADPH) large chain: DRW48_05755; glutamate synthase (NADPH) small chain: DRW48_05730.
* L-Glutamine + 2-Oxoglutarate => L-Glutamate. 2 L-Glutamate + NADP+ <=> L-Glutamine + 2-Oxoglutarate + NADPH + H+ (R00114, EC 1.4.1.13). Catalysed by glutamate synthase (NADPH) large chain: DRW48_05755; glutamate synthase (NADPH) small chain: DRW48_05730.
* L-Glutamate => L-Glutamine. ATP + L-Glutamate + Ammonia <=> ADP + Orthophosphate + L-Glutamine (R00253, EC 6.3.1.2). Catalysed by glutamine synthetase: glnA (DRW48_04830), DRW48_00520, DRW48_00535.
* L-Glutamine => Ammonia + L-Glutamate. L-Glutamine + H2O <=> L-Glutamate + Ammonia (R00256, EC 3.5.1.2, 6.3.5.5). Catalysed by glutaminase: DRW48_14015; carbamoyl-phosphate synthase large subunit: DRW48_05315; carbamoyl-phosphate synthase small subunit: DRW48_01820; phosphoribosylformylglycinamidine synthase subunit PurQ / glutaminase: DRW48_08785.
* L-Glutamine => Carbamoyl phosphate. 2 ATP + L-Glutamine + HCO3- + H2O <=> 2 ADP + Orthophosphate + L-Glutamate + Carbamoyl phosphate (R00575, EC 6.3.5.5). Catalysed by carbamoyl-phosphate synthase large subunit: DRW48_05315; carbamoyl-phosphate synthase small subunit: DRW48_01820.
* L-Glutamine => D-Glucosamine 6-phosphate. L-Glutamine + D-Fructose 6-phosphate <=> L-Glutamate + D-Glucosamine 6-phosphate (R00768, EC 2.6.1.16). Catalysed by glutamine---fructose-6-phosphate transaminase (isomerizing): DRW48_05900, glmS (DRW48_00035).
* L-Glutamine => 5-Phosphoribosylamine. 5-Phosphoribosylamine + Diphosphate + L-Glutamate <=> L-Glutamine + 5-Phospho-alpha-D-ribose 1-diphosphate + H2O (R01072, EC 2.4.2.14). Catalysed by amidophosphoribosyltransferase: DRW48_15665.
* (S)-1-Pyrroline-5-carboxylate <=> L-Glutamate. (S)-1-Pyrroline-5-carboxylate + NAD+ + 2 H2O <=> L-Glutamate + NADH + H+ (R00707, EC 1.2.1.88). Catalysed by RHH-type transcriptional regulator, proline utilization regulon repressor / proline dehydrogenase / delta 1-pyrroline-5-carboxylate dehydrogenase: DRW48_07715.
* (S)-1-Pyrroline-5-carboxylate <=> L-Glutamate. (S)-1-Pyrroline-5-carboxylate + NADP+ + 2 H2O <=> L-Glutamate + NADPH + H+ (R00708, EC 1.2.1.88). Catalysed by RHH-type transcriptional regulator, proline utilization regulon repressor / proline dehydrogenase / delta 1-pyrroline-5-carboxylate dehydrogenase: DRW48_07715.
* Pyruvate => L-Alanine. L-Alanine + NAD+ + H2O <=> Pyruvate + Ammonia + NADH + H+ (R00396, EC 1.4.1.1). Catalysed by alanine dehydrogenase: ald (DRW48_01585).
* L-Alanine => Pyruvate. L-Alanine + Glyoxylate <=> Pyruvate + Glycine (R00369, EC 2.6.1.44). Catalysed by alanine-glyoxylate transaminase / serine-glyoxylate transaminase / serine-pyruvate transaminase: DRW48_06680.
* L-Aspartate <=> Oxaloacetate. L-Aspartate + 2-Oxoglutarate <=> Oxaloacetate + L-Glutamate (R00355, EC 2.6.1.1). Catalysed by aspartate aminotransferase: DRW48_06030; aspartate aminotransferase: DRW48_05040.
* L-Asparagine => L-Aspartate. L-Asparagine + H2O <=> L-Aspartate + Ammonia (R00485, EC 3.5.1.1). Catalysed by L-asparaginase / beta-aspartyl-peptidase: DRW48_15795.
* L-Aspartate <=> D-Aspartate (R00491, EC 5.1.1.13). Catalysed by aspartate racemase: DRW48_14665, DRW48_00920.
* L-Aspartate => N6-(1,2-Dicarboxyethyl)-AMP. GTP + IMP + L-Aspartate <=> GDP + Orthophosphate + N6-(1,2-Dicarboxyethyl)-AMP (R01135, EC 6.3.4.4). Catalysed by adenylosuccinate synthase: DRW48_08775.
* N6-(1,2-Dicarboxyethyl)-AMP => Fumarate. N6-(1,2-Dicarboxyethyl)-AMP <=> Fumarate + AMP (R01083, EC 4.3.2.2). Catalysed by adenylosuccinate lyase: DRW48_04820.
* L-Aspartate => N-Carbamoyl-L-aspartate. Carbamoyl phosphate + L-Aspartate <=> Orthophosphate + N-Carbamoyl-L-aspartate (R01397, EC 2.1.3.2). Catalysed by aspartate carbamoyltransferase catalytic subunit: DRW48_02875.
* L-Aspartate => N-(L-Arginino)succinate. ATP + L-Citrulline + L-Aspartate <=> AMP + Diphosphate + N-(L-Arginino)succinate (R01954, EC 6.3.4.5). Catalysed by argininosuccinate synthase: DRW48_01350.
* N-(L-Arginino)succinate => Fumarate. N-(L-Arginino)succinate <=> Fumarate + L-Arginine (R01086, EC 4.3.2.1). Catalysed by argininosuccinate lyase: argH (DRW48_03000).

Compounds on the reference map, across all species:
Ammonia; Pyruvate; L-Glutamate; 2-Oxoglutarate; Oxaloacetate; L-Alanine; Succinate; L-Aspartate; L-Glutamine; Fumarate; L-Asparagine; Citrate; Carbamoyl phosphate; Succinate semialdehyde; 4-Aminobutanoate; D-Glucosamine 6-phosphate; D-Aspartate; N-Carbamoyl-L-aspartate; 2-Oxoglutaramate; N-Acetyl-L-aspartate; 2-Oxosuccinamate; 5-Phosphoribosylamine; N-(L-Arginino)succinate; N6-(1,2-Dicarboxyethyl)-AMP; (S)-1-Pyrroline-5-carboxylate; N-Acetylaspartylglutamate; beta-Citryl-L-glutamate; N-Acetylaspartylglutamylglutamate

Name of this pathway: Alanine, aspartate and glutamate metabolism - Paracoccus suum
KEGG pathway pars00250
Class: Metabolism > Amino acid metabolism

Related pathways:
* Glycolysis / Gluconeogenesis; Citrate cycle (TCA cycle); Arginine biosynthesis; Purine metabolism; Pyrimidine metabolism; Glycine, serine and threonine metabolism; Monobactam biosynthesis; Lysine biosynthesis; Arginine and proline metabolism; Histidine metabolism; beta-Alanine metabolism; Cyanoamino acid metabolism; D-Amino acid metabolism; Glutathione metabolism; Amino sugar and nucleotide sugar metabolism; Pyruvate metabolism; Glyoxylate and dicarboxylate metabolism; Butanoate metabolism; C5-Branched dibasic acid metabolism; Nicotinate and nicotinamide metabolism; Pantothenate and CoA biosynthesis; Porphyrin metabolism; Nitrogen metabolism
